# Protein export - Aquifex aeolicus
KEGG pathway aae03060
Organism: Aquifex aeolicus (Prokaryotes > Bacteria > Aquificota > Aquifex)
The steps and any description are KEGG's general ones. This genome's genes are matched to them by orthology.
Class: Genetic Information Processing > Folding, sorting and degradation

## Genes
secY (aq_079): preprotein translocase SecY [K03076]
secG (aq_098): protein export membrane protein SecG [K03075]
secD (aq_973): protein export membrane protein SecD [K03072]
secF (aq_1602): protein-export membrane protein [K03074]
aq_1254: hypothetical protein [K03210]
aq_175: hypothetical protein [K03217]
secA (aq_1870): preprotein translocase SecA subunit [K03070; EC 7.4.2.8]
ffh (aq_1720): signal recognition particle receptor protein [K03106; EC 3.6.5.4]
ftsY (aq_920): cell division protein FtsY [K03110]
arsA2 (aq_343): anion transporting ATPase [K01551; EC 7.3.2.7, 7.3.-.-]
arsA1 (aq_682): anion transporting ATPase [K01551; EC 7.3.2.7, 7.3.-.-]
aq_064b: hypothetical protein [K03116]
aq_064c: hypothetical protein [K03116]
aq_1267: hypothetical protein [K03118]
lepB (aq_955): type-I signal peptidase [K03100; EC 3.4.21.89]
lsp (aq_1837): lipoprotein signal peptidase [K03101; EC 3.4.23.36]
